L-methionine biosynthesis via de novo pathway in Geodermatophilus tzadiensis

Class: Amino-acid biosynthesis. Proteins placed by automatic annotation (unreviewed entries).

Sub-pathway: L-homoserine from L-aspartate
Step 1 of 3: aspartate kinase (EC 2.7.2.4). Genes: LY71_110119 (A0A2T0TRT2)
  L-aspartate + ATP = 4-phospho-L-aspartate + ADP [RHEA:23776]
Step 2 of 3: aspartate-semialdehyde dehydrogenase (EC 1.2.1.11). Genes: asd (LY71_110120, A0A2T0TRF3)
  L-aspartate 4-semialdehyde + phosphate + NADP(+) = 4-phospho-L-aspartate + NADPH + H(+) [RHEA:24284]
Step 3 of 3: homoserine dehydrogenase (EC 1.1.1.3). Genes: LY71_10170 (A0A2T0U1A7)
  L-homoserine + NAD(+) = L-aspartate 4-semialdehyde + NADH + H(+) [RHEA:15757]
  L-homoserine + NADP(+) = L-aspartate 4-semialdehyde + NADPH + H(+) [RHEA:15761]

Sub-pathway: L-methionine from L-homocysteine (MetH route)
Step 1 of 1: methionine synthase (EC 2.1.1.13). Genes: LY71_11397 (A0A2T0TPM1)
  (6S)-5-methyl-5,6,7,8-tetrahydrofolate + L-homocysteine = (6S)-5,6,7,8-tetrahydrofolate + L-methionine [RHEA:11172]

Sub-pathway: O-acetyl-L-homoserine from L-homoserine
Step 1 of 1: homoserine O-acetyltransferase (EC 2.3.1.31). Genes: metXA (LY71_11995, A0A2T0T6E9)
  L-homoserine + acetyl-CoA = O-acetyl-L-homoserine + CoA [RHEA:13701]
